Pathway: Streptomycin biosynthesis - Rhodopseudomonas sp. BAL398
KEGG pathway rhol00521
Organism: Rhodopseudomonas sp. BAL398 (Prokaryotes > Bacteria > Alphaproteobacteria > Rhodopseudomonas)
Genes are placed on KEGG's reference pathway by orthology. The organism may not use every step.
Only part of this genome's gene assignments is listed here.
Class: Metabolism > Biosynthesis of other secondary metabolites

Reactions
* dTDP-4-oxo-6-deoxy-D-glucose <=> dTDP-4-dehydro-beta-L-rhamnose (R06514, EC 5.1.3.13). Catalysed by dTDP-4-dehydrorhamnose 3,5-epimerase: rfbC (RBJ75_16905).
* D-Glucose 1-phosphate <=> D-Glucose 6-phosphate (R08639, EC 5.4.2.2). Catalysed by phosphoglucomutase: pgm (RBJ75_27555).
